Pyridoxine 5'-phosphate biosynthesis in Muribacter muris

Class: Cofactor biosynthesis. Proteins placed by automatic annotation (unreviewed entries).

Sub-pathway: pyridoxine 5'-phosphate from D-erythrose 4-phosphate
Step 3 of 5: phosphoserine transaminase (EC 2.6.1.52). Genes: serC (RO21_04190, A0A0J5S4K7)
  O-phospho-L-serine + 2-oxoglutarate = 3-phosphooxypyruvate + L-glutamate [RHEA:14329]
  4-(phosphooxy)-L-threonine + 2-oxoglutarate = (R)-3-hydroxy-2-oxo-4-phosphooxybutanoate + L-glutamate [RHEA:16573]
